Organism: Oceanidesulfovibrio indonesiensis. Proteins placed by automatic annotation (unreviewed entries).

Sub-pathway: AMP from ADP
Step 1 of 1: adenylate kinase (EC 2.7.4.3). Genes: adk (DPQ33_14290, A0A7M3MCT1)
  AMP + ATP = 2 ADP [RHEA:12973]

Sub-pathway: AMP from adenine
Step 1 of 1: adenine phosphoribosyltransferase (EC 2.4.2.7). Genes: apt (DPQ33_06220, A0A7M3MG98)
  AMP + diphosphate = 5-phospho-alpha-D-ribose 1-diphosphate + adenine [RHEA:16609]

Pathway: AMP biosynthesis via salvage pathway (purine metabolism) in Oceanidesulfovibrio indonesiensis.
